Coenzyme metabolism > iron-sulfur cluster assembly machinery > mitochondrial ISC system > transfer phase > chaperone (HSCA)
Lupinus albus, MapMan bin assignment (PLAZA 5.0)

Identifier: 7.11.2.2.5
Parent bin: Coenzyme metabolism > iron-sulfur cluster assembly machinery > mitochondrial ISC system > transfer phase

Genes assigned to this bin (3):
- Lalb_Chr15g0090271
- Lalb_Chr16g0383071
- Lalb_Chr18g0060311
